L-tryptophan biosynthesis in Thiocapsa rosea

Class: Amino-acid biosynthesis. Proteins placed by automatic annotation (unreviewed entries).

Sub-pathway: L-tryptophan from chorismate
Step 1 of 5: anthranilate synthase (EC 4.1.3.27). Genes: trpE (BDD21_1147, A0A495V3A2)
  chorismate + L-glutamine = anthranilate + pyruvate + L-glutamate + H(+) [RHEA:21732]
Step 2 of 5: anthranilate phosphoribosyltransferase (EC 2.4.2.18). Genes: trpD (BDD21_1142, A0A495V399)
  N-(5-phospho-beta-D-ribosyl)anthranilate + diphosphate = 5-phospho-alpha-D-ribose 1-diphosphate + anthranilate [RHEA:11768]
Step 3 of 5: phosphoribosylanthranilate isomerase (EC 5.3.1.24). Genes: trpF (BDD21_4816, A0A495VCX4)
  N-(5-phospho-beta-D-ribosyl)anthranilate = 1-(2-carboxyphenylamino)-1-deoxy-D-ribulose 5-phosphate [RHEA:21540]
Step 4 of 5: indole-3-glycerol-phosphate synthase (EC 4.1.1.48). Genes: trpC (BDD21_1141, A0A495V5A7)
  1-(2-carboxyphenylamino)-1-deoxy-D-ribulose 5-phosphate + H(+) = (1S,2R)-1-C-(indol-3-yl)glycerol 3-phosphate + CO2 + H2O [RHEA:23476]
Step 5 of 5: tryptophan synthase (EC 4.2.1.20). Genes: trpB (BDD21_2228, A0A495V6C2), trpA (BDD21_4814, A0A495VD37), trpB (BDD21_4815, A0A495VEJ9)
  (1S,2R)-1-C-(indol-3-yl)glycerol 3-phosphate + L-serine = D-glyceraldehyde 3-phosphate + L-tryptophan + H2O [RHEA:10532]
